Organism: Zea mays
Source: MapMan bin assignment (PLAZA 5.0)

Synthase (2):
- LOC100136826 (phosphatidylinositol synthase 2)
- LOC542548 (phosphatidylinositol synthase)

Acyltransferase (1):
LOC103636321

Synthase (4):
LOC100384851 LOC542540 LOC100037797 LOC100381529

Kinase activities (46):
LOC100274207, LOC103635065, LOC100216573, LOC100280670, LOC100193462, LOC103650943, LOC100384635, LOC103653328, LOC100381815, LOC100216938, Zm00001eb334880, LOC103638274, Zm00001eb187530, Zm00001eb126050, LOC103635424, LOC103646184, LOC103647104, LOC100281652, LOC103632727, LOC103628939, Zm00001eb328880, LOC103625953, LOC103647517, LOC103643294, LOC100304265,
LOC100383415, LOC103653397, LOC103636073, LOC103645195, LOC103643394, LOC103643864, Zm00001eb141630, LOC103632899, LOC103650003, LOC103649363, LOC103634663, LOC103652867, LOC100285439, LOC103653169, Zm00001eb063060, Zm00001eb046330, LOC100501222, LOC103626132, LOC103635048, LOC103643872, LOC100381628

Kinase activities (20):
- LOC100126363 (Inositol-pentakisphosphate 2-kinase)
- LOC100194132 (inositol-tetrakisphosphate 1-kinase 3)
- LOC100279891 (inositol 1, 3, 4-trisphosphate 5/6-kinase family protein)
- LOC100280570 (inositol hexaphosphate kinase)
- LOC100282774 (inositol-tetrakisphosphate 1-kinase 3)
- LOC100282992 (Inositol-tetrakisphosphate 1-kinase 3)
- LOC100501721 (uncharacterized LOC100501721)
- LOC103626177 (inositol polyphosphate multikinase IPK2)
- LOC103627151 (inositol-tetrakisphosphate 1-kinase 4)
- LOC103629839 (inositol polyphosphate multikinase IPK2 pseudogene)
- LOC103631504 (inositol polyphosphate multikinase IPK2)
- LOC103636799 (inositol polyphosphate multikinase IPK2)
- LOC103645542 (inositol hexakisphosphate and diphosphoinositol-pentakisphosphate kinase VIP2)
- LOC732818 (low phytic acid 2)
- Zm00001eb049690
- Zm00001eb076370
- Zm00001eb151610
- Zm00001eb277740
- Zm00001eb283920
- Zm00001eb396850

MapMan bin: Multi-process regulation > phosphatidylinositol and inositol phosphate system > biosynthesis
Identifier: 27.5.1
Parent bin: Multi-process regulation > phosphatidylinositol and inositol phosphate system
Child terms with annotated genes: Multi-process regulation > phosphatidylinositol and inositol phosphate system > biosynthesis > phosphatidylinositol synthase (PIS) (2); Multi-process regulation > phosphatidylinositol and inositol phosphate system > biosynthesis > lyso-phosphatidylinositol acyltransferase (LPIAT) (1); Multi-process regulation > phosphatidylinositol and inositol phosphate system > biosynthesis > myo-inositol-1-phosphate synthase (MIPS) (4); Multi-process regulation > phosphatidylinositol and inositol phosphate system > biosynthesis > phosphatidylinositol kinase activities (46); Multi-process regulation > phosphatidylinositol and inositol phosphate system > biosynthesis > inositol phosphate kinase activities (20)
